Vitamin B6 metabolism - Methanoregula boonei
KEGG pathway mbn00750
Organism: Methanoregula boonei (Prokaryotes > Archaea > Methanobacteriota > Methanoregula)
Derived from the reference map by orthology, which does not show that the pathway is active here.
Class: Metabolism > Metabolism of cofactors and vitamins

Reactions
D-Ribose 5-phosphate + D-Glyceraldehyde 3-phosphate + L-Glutamine => Pyridoxal phosphate. D-Ribose 5-phosphate + D-Glyceraldehyde 3-phosphate + L-Glutamine <=> Pyridoxal phosphate + L-Glutamate + 3 H2O + Orthophosphate (R10089, EC 4.3.3.6). Catalysed by pyridoxal 5'-phosphate synthase pdxS subunit: Mboo_0008; pyridoxal 5'-phosphate synthase pdxT subunit: Mboo_0009.
O-Phospho-4-hydroxy-L-threonine => 4-Hydroxy-L-threonine. O-Phospho-4-hydroxy-L-threonine + H2O <=> 4-Hydroxy-L-threonine + Orthophosphate (R05086, EC 4.2.3.1). Catalysed by threonine synthase: Mboo_0683.

Compounds on the reference map, across all species
Pyridoxal phosphate; L-Glutamine; D-Ribose 5-phosphate; D-Glyceraldehyde 3-phosphate; Succinate semialdehyde; Pyridoxal; Glycolaldehyde; D-Erythrose 4-phosphate; Pyridoxine; Pyridoxamine; Pyridoxine phosphate; Pyridoxamine phosphate; 4-Pyridoxate; 4-Pyridoxolactone; 2-(Acetamidomethylene)succinate; 3-Hydroxy-2-methylpyridine-5-carboxylate; 4-Phospho-D-erythronate; 2-(Hydroxymethyl)-4-oxobutanoate; 3-Hydroxy-2-methylpyridine-4,5-dicarboxylate; 2-(Hydroxymethyl)-3-(acetamidomethylene)succinate; 3-Hydroxy-4-hydroxymethyl-2-methylpyridine-5-carboxylate; 2-Methyl-3-hydroxy-5-formylpyridine-4-carboxylate; Isopyridoxal; 5-Pyridoxolactone; 2-Oxo-3-hydroxy-4-phosphobutanoate; O-Phospho-4-hydroxy-L-threonine; 4-Hydroxy-L-threonine; 2-Amino-3-oxo-4-phosphonooxybutyrate; 3-Amino-2-oxopropyl phosphate

Modules complete in this genome
Pyridoxal phosphate biosynthesis, R5P + glyceraldehyde-3P + glutamine => pyridoxal-P (M00916)

Related pathways
Glycolysis / Gluconeogenesis; Pentose phosphate pathway; Glyoxylate and dicarboxylate metabolism; Butanoate metabolism; Thiamine metabolism
